Pyrimidine metabolism - Clostridium saccharolyticum WM1
KEGG pathway csh00240
Organism: Clostridium saccharolyticum WM1 (Prokaryotes > Bacteria > Clostridia > Lacrimispora)
Genes are placed on KEGG's reference pathway by orthology. The organism may not use every step.
Class: Metabolism > Nucleotide metabolism

## De novo pyrimidine biosynthesis, glutamine (+ PRPP) => UMP (module M00051, complete in this genome)
1. L-Glutamine => Carbamoyl phosphate. 2 ATP + L-Glutamine + HCO3- + H2O <=> 2 ADP + Orthophosphate + L-Glutamate + Carbamoyl phosphate (R00575, EC 6.3.5.5). Catalysed by carbamoyl-phosphate synthase large subunit: Closa_1282, Closa_3825; carbamoyl-phosphate synthase small subunit: Closa_1281.
2. Carbamoyl phosphate => N-Carbamoyl-L-aspartate. Carbamoyl phosphate + L-Aspartate <=> Orthophosphate + N-Carbamoyl-L-aspartate (R01397, EC 2.1.3.2). Catalysed by aspartate carbamoyltransferase catalytic subunit: Closa_2185; aspartate carbamoyltransferase regulatory subunit: Closa_2186.
3. N-Carbamoyl-L-aspartate <=> (S)-Dihydroorotate. (S)-Dihydroorotate + H2O <=> N-Carbamoyl-L-aspartate (R01993, EC 3.5.2.3). Catalysed by dihydroorotase: Closa_4136.
4. (S)-Dihydroorotate <=> Orotate. (S)-Dihydroorotate + NAD+ <=> Orotate + H+ + NADH (R01869, EC 1.3.1.14). Catalysed by dihydroorotate dehydrogenase electron transfer subunit: Closa_1599; dihydroorotate dehydrogenase (NAD+) catalytic subunit: Closa_1600.
5. Orotate + 5-Phospho-alpha-D-ribose 1-diphosphate <=> Orotidine 5'-phosphate. Orotidine 5'-phosphate + Diphosphate <=> Orotate + 5-Phospho-alpha-D-ribose 1-diphosphate (R01870, EC 2.4.2.10). Catalysed by orotate phosphoribosyltransferase: Closa_1601.
6. Orotidine 5'-phosphate => UMP. Orotidine 5'-phosphate <=> UMP + CO2 (R00965, EC 4.1.1.23). Catalysed by orotidine-5'-phosphate decarboxylase: Closa_1598.

## Pyrimidine ribonucleotide biosynthesis, UMP => UDP/UTP,CDP/CTP (module M00052, complete in this genome)
1. UMP <=> UDP. ATP + UMP <=> ADP + UDP (R00158, EC 2.7.4.22). Catalysed by uridylate kinase: Closa_1854.
2. UDP <=> UTP. ATP + UDP <=> ADP + UTP (R00156, EC 2.7.4.6). Catalysed by nucleoside-diphosphate kinase: Closa_1133.
3. UTP => CTP. ATP + UTP + Ammonia <=> ADP + Orthophosphate + CTP (R00571, EC 6.3.4.2). Catalysed by CTP synthase: Closa_2971. Alternatively: ATP + UTP + L-Glutamine + H2O <=> ADP + Orthophosphate + CTP + L-Glutamate (R00573, EC 6.3.4.2). Catalysed by CTP synthase: Closa_2971.
4. CTP <=> CDP. ATP + CDP <=> ADP + CTP (R00570, EC 2.7.4.6). Catalysed by nucleoside-diphosphate kinase: Closa_1133.

## Deoxyribonucleotide biosynthesis, ADP/GDP/CDP/UDP => dATP/dGTP/dCTP/dUTP (module M00053, complete in this genome)
1. ADP => dADP. dADP + Thioredoxin disulfide + H2O <=> Thioredoxin + ADP (R02017, EC 1.17.4.1). Catalysed by ribonucleoside-diphosphate reductase alpha chain: Closa_1634; ribonucleoside-diphosphate reductase beta chain: Closa_1635.
2. dADP => dATP. ATP + dADP <=> ADP + dATP (R01137, EC 2.7.4.6). Catalysed by nucleoside-diphosphate kinase: Closa_1133.
3. New starting compound: GDP => dGDP. dGDP + Thioredoxin disulfide + H2O <=> GDP + Thioredoxin (R02019, EC 1.17.4.1). Catalysed by ribonucleoside-diphosphate reductase alpha chain: Closa_1634; ribonucleoside-diphosphate reductase beta chain: Closa_1635.
4. dGDP => dGTP. ATP + dGDP <=> ADP + dGTP (R01857, EC 2.7.4.6). Catalysed by nucleoside-diphosphate kinase: Closa_1133.
5. New starting compound: CDP => dCDP. dCDP + Thioredoxin disulfide + H2O <=> Thioredoxin + CDP (R02024, EC 1.17.4.1). Catalysed by ribonucleoside-diphosphate reductase alpha chain: Closa_1634; ribonucleoside-diphosphate reductase beta chain: Closa_1635.
6. dCDP <=> dCTP. ATP + dCDP <=> ADP + dCTP (R02326, EC 2.7.4.6). Catalysed by nucleoside-diphosphate kinase: Closa_1133.
7. New starting compound: UDP => dUDP. dUDP + Thioredoxin disulfide + H2O <=> Thioredoxin + UDP (R02018, EC 1.17.4.1). Catalysed by ribonucleoside-diphosphate reductase alpha chain: Closa_1634; ribonucleoside-diphosphate reductase beta chain: Closa_1635.
8. dUDP <=> dUTP. ATP + dUDP <=> ADP + dUTP (R02331, EC 2.7.4.6). Catalysed by nucleoside-diphosphate kinase: Closa_1133.

## Pyrimidine degradation, uracil => beta-alanine, thymine => 3-aminoisobutanoate (module M00046, partly present)
1. Uracil <=> 5,6-Dihydrouracil. Reaction R00978 or R00977. No gene is listed for this step.
2. 5,6-Dihydrouracil <=> 3-Ureidopropionate. 5,6-Dihydrouracil + H2O <=> 3-Ureidopropionate (R02269, EC 3.5.2.2). Catalysed by dihydropyrimidinase: Closa_1037.
3. 3-Ureidopropionate => beta-Alanine. 3-Ureidopropionate + H2O <=> beta-Alanine + CO2 + Ammonia (R00905, EC 3.5.1.6). Catalysed by beta-ureidopropionase / N-carbamoyl-L-amino-acid hydrolase: Closa_2013.
4. New starting compound: Thymine <=> (R)-5,6-Dihydrothymine. Reaction R01415 or R11026. No gene is listed for this step.
5. (R)-5,6-Dihydrothymine <=> (R)-3-Ureidoisobutyrate. (R)-5,6-Dihydrothymine + H2O <=> (R)-3-Ureidoisobutyrate (R03055, EC 3.5.2.2). Catalysed by dihydropyrimidinase: Closa_1037.
6. (R)-3-Ureidoisobutyrate => (R)-3-Amino-2-methylpropanoate. (R)-3-Ureidoisobutyrate + H2O <=> (R)-3-Amino-2-methylpropanoate + CO2 + Ammonia (R04666, EC 3.5.1.6). Catalysed by beta-ureidopropionase / N-carbamoyl-L-amino-acid hydrolase: Closa_2013.

## Pyrimidine deoxyribonucleotide biosynthesis, UDP => dTTP (module M00938, partly present)
1. UDP => dUDP. Reaction R02018 (Closa_1634, Closa_1635), as in step 7 of module M00053.
2. dUDP <=> dUTP. Reaction R02331 (Closa_1133), as in step 8 of module M00053.
3. dUTP => dUMP. dUTP + H2O <=> dUMP + Diphosphate (R02100, EC 3.6.1.23). Catalysed by dUTP diphosphatase: Closa_2507.
4. dUMP => dTMP. Reaction R02101 or R06613. No gene is listed for this step.
5. dTMP => dTDP. Reaction R02094. No gene is listed for this step.
6. dTDP <=> dTTP. ATP + dTDP <=> ADP + dTTP (R02093, EC 2.7.4.6). Catalysed by nucleoside-diphosphate kinase: Closa_1133.

## Further reactions
  Uracil => UMP. UMP + Diphosphate <=> Uracil + 5-Phospho-alpha-D-ribose 1-diphosphate (R00966, EC 2.4.2.9). Catalysed by uracil phosphoribosyltransferase: Closa_1878.
  UMP => Uridine. UMP + H2O <=> Uridine + Orthophosphate (R00963, EC 3.1.3.5). Catalysed by 5'-nucleotidase / UDP-sugar diphosphatase: Closa_3590.
  Uridine => UMP. ATP + Uridine <=> ADP + UMP (R00964, EC 2.7.1.48). Catalysed by uridine kinase: Closa_1962, Closa_2187.
  Uridine => UMP. UTP + Uridine <=> UDP + UMP (R00967). Catalysed by uridine kinase: Closa_1962, Closa_2187.
  Uridine => UMP. GTP + Uridine <=> GDP + UMP (R00968, EC 2.7.1.48). Catalysed by uridine kinase: Closa_1962, Closa_2187.
  Uridine => UMP. ITP + Uridine <=> IDP + UMP (R00970). Catalysed by uridine kinase: Closa_1962, Closa_2187.
  Uridine => Uracil. Uridine + H2O <=> Uracil + D-Ribose (R01080, EC 3.2.2.8). Catalysed by ribosylpyrimidine nucleosidase: Closa_3276.
  Uridine <=> Uracil. Uridine + Orthophosphate <=> Uracil + alpha-D-Ribose 1-phosphate (R01876, EC 2.4.2.2, 2.4.2.3). Catalysed by pyrimidine-nucleoside phosphorylase: Closa_1076; uridine phosphorylase: Closa_0484, Closa_0490, Closa_0491, Closa_0980, Closa_1681.
  Uridine => UMP. dGTP + Uridine <=> dGDP + UMP (R01880). Catalysed by uridine kinase: Closa_1962, Closa_2187.
  Uridine => UMP. dTTP + Uridine <=> dTDP + UMP (R02097). Catalysed by uridine kinase: Closa_1962, Closa_2187.
  Uridine => UMP. dCTP + Uridine <=> dCDP + UMP (R02327). Catalysed by uridine kinase: Closa_1962, Closa_2187.
  Uridine => UMP. dUTP + Uridine <=> dUDP + UMP (R02332). Catalysed by uridine kinase: Closa_1962, Closa_2187.
  dUMP => Deoxyuridine. dUMP + H2O <=> Deoxyuridine + Orthophosphate (R02102, EC 3.1.3.5). Catalysed by 5'-nucleotidase / UDP-sugar diphosphatase: Closa_3590.
  Deoxyuridine => dUMP. ATP + Deoxyuridine <=> ADP + dUMP (R02099, EC 2.7.1.21). Catalysed by thymidine kinase: Closa_2271.
  Deoxyuridine <=> Uracil. Deoxyuridine + Orthophosphate <=> Uracil + 2-Deoxy-D-ribose 1-phosphate (R02484, EC 2.4.2.2, 2.4.2.3). Catalysed by pyrimidine-nucleoside phosphorylase: Closa_1076; uridine phosphorylase: Closa_0484, Closa_0490, Closa_0491, Closa_0980, Closa_1681.
  dTMP => Thymidine. dTMP + H2O <=> Thymidine + Orthophosphate (R01569, EC 3.1.3.5). Catalysed by 5'-nucleotidase / UDP-sugar diphosphatase: Closa_3590.
  Thymidine => dTMP. ATP + Thymidine <=> ADP + dTMP (R01567, EC 2.7.1.21). Catalysed by thymidine kinase: Closa_2271.
  Thymidine <=> Thymine + 2-Deoxy-D-ribose 1-phosphate. Thymidine + Orthophosphate <=> Thymine + 2-Deoxy-D-ribose 1-phosphate (R01570, EC 2.4.2.2). Catalysed by pyrimidine-nucleoside phosphorylase: Closa_1076.
  dTTP => dTMP. dTTP + H2O <=> dTMP + Diphosphate (R11323, EC 3.6.1.-). Catalysed by nucleoside triphosphate pyrophosphatase: Closa_3221.
  UTP => UMP. UTP + H2O <=> UMP + Diphosphate (R00662, EC 3.6.1.-). Catalysed by nucleoside triphosphate pyrophosphatase: Closa_3221.
  UTP => dUTP. UTP + Formate <=> dUTP + CO2 + H2O (R11635, EC 1.1.98.6). Catalysed by ribonucleoside-triphosphate reductase (formate): Closa_2317, Closa_2504, Closa_2880.
  CTP => CMP. CTP + H2O <=> CMP + Diphosphate (R00515, EC 3.6.1.-). Catalysed by nucleoside triphosphate pyrophosphatase: Closa_3221.
  Cytosine <=> Cytidine. Cytidine + Orthophosphate <=> Cytosine + alpha-D-Ribose 1-phosphate (R02296, EC 2.4.2.2). Catalysed by pyrimidine-nucleoside phosphorylase: Closa_1076.
  Cytidine => CMP. ATP + Cytidine <=> ADP + CMP (R00513, EC 2.7.1.48). Catalysed by uridine kinase: Closa_1962, Closa_2187.
  CMP => Cytidine. CMP + H2O <=> Cytidine + Orthophosphate (R00511, EC 3.1.3.5). Catalysed by 5'-nucleotidase / UDP-sugar diphosphatase: Closa_3590.
  Cytidine => CMP. UTP + Cytidine <=> UDP + CMP (R00516). Catalysed by uridine kinase: Closa_1962, Closa_2187.
  CMP <=> CDP. ATP + CMP <=> ADP + CDP (R00512, EC 2.7.4.25). Catalysed by CMP/dCMP kinase: Closa_0958.
  dCMP => dUMP. dCMP + H2O <=> dUMP + Ammonia (R01663, EC 3.5.4.12). Catalysed by dCMP deaminase: Closa_0346.
  dCMP => Deoxycytidine. dCMP + H2O <=> Deoxycytidine + Orthophosphate (R01664, EC 3.1.3.5). Catalysed by 5'-nucleotidase / UDP-sugar diphosphatase: Closa_3590.
  dCMP <=> dCDP. ATP + dCMP <=> ADP + dCDP (R01665, EC 2.7.4.25). Catalysed by CMP/dCMP kinase: Closa_0958.
  2'-Deoxy-5-hydroxymethylcytidine-5'-diphosphate => 2'-Deoxy-5-hydroxymethylcytidine-5'-triphosphate. 2'-Deoxy-5-hydroxymethylcytidine-5'-diphosphate + ATP <=> 2'-Deoxy-5-hydroxymethylcytidine-5'-triphosphate + ADP (R00139, EC 2.7.4.6). Catalysed by nucleoside-diphosphate kinase: Closa_1133.
  Deoxycytidine => Deoxyuridine. Deoxycytidine + H2O <=> Deoxyuridine + Ammonia (R02485, EC 3.5.4.5). Catalysed by cytidine deaminase: Closa_1075, Closa_1683.
  dCTP => dUTP. dCTP + H2O <=> dUTP + Ammonia (R02325, EC 3.5.4.13). Catalysed by dCTP deaminase: Closa_2631.
  Cytidine => CMP. GTP + Cytidine <=> GDP + CMP (R00517, EC 2.7.1.48). Catalysed by uridine kinase: Closa_1962, Closa_2187.
  Cytidine => CMP. dATP + Cytidine <=> dADP + CMP (R01548). Catalysed by uridine kinase: Closa_1962, Closa_2187.
  Cytidine => Uridine. Cytidine + H2O <=> Uridine + Ammonia (R01878, EC 3.5.4.5). Catalysed by cytidine deaminase: Closa_1075, Closa_1683.
  Cytidine => CMP. dGTP + Cytidine <=> dGDP + CMP (R02091). Catalysed by uridine kinase: Closa_1962, Closa_2187.
  Cytidine => Cytosine. Cytidine + H2O <=> Cytosine + D-Ribose (R02137, EC 3.2.2.8). Catalysed by ribosylpyrimidine nucleosidase: Closa_3276.
  Cytidine => CMP. dCTP + Cytidine <=> dCDP + CMP (R02371). Catalysed by uridine kinase: Closa_1962, Closa_2187.
  Cytidine => CMP. dUTP + Cytidine <=> dUDP + CMP (R02372). Catalysed by uridine kinase: Closa_1962, Closa_2187.
  CTP => dCTP. CTP + Formate <=> dCTP + CO2 + H2O (R11636, EC 1.1.98.6). Catalysed by ribonucleoside-triphosphate reductase (formate): Closa_2317, Closa_2504, Closa_2880.
  2',3'-Cyclic UMP => 3'-UMP. 2',3'-Cyclic UMP + H2O <=> 3'-UMP (R03538, EC 3.1.4.16). Catalysed by 2',3'-cyclic-nucleotide 2'-phosphodiesterase / 3'-nucleotidase: Closa_0266.
  3'-UMP => Uridine. 3'-UMP + H2O <=> Uridine + Orthophosphate (R01877, EC 3.1.3.6). Catalysed by 2',3'-cyclic-nucleotide 2'-phosphodiesterase / 3'-nucleotidase: Closa_0266.
  2',3'-Cyclic CMP => 3'-CMP. 2',3'-Cyclic CMP + H2O <=> 3'-CMP (R03929, EC 3.1.4.16). Catalysed by 2',3'-cyclic-nucleotide 2'-phosphodiesterase / 3'-nucleotidase: Closa_0266.
  3'-CMP => Cytidine. 3'-CMP + H2O <=> Cytidine + Orthophosphate (R02370, EC 3.1.3.6). Catalysed by 2',3'-cyclic-nucleotide 2'-phosphodiesterase / 3'-nucleotidase: Closa_0266.

## Compounds on the reference map, across all species
UDP; DNA; RNA; CMP; CTP; L-Glutamine; UTP; Urea; beta-Alanine; UMP; Uracil; CDP; 5-Phospho-alpha-D-ribose 1-diphosphate; Carbamoyl phosphate; Thymine; Thymidine; 3-Oxopropanoate; dCMP; Orotate; Uridine; (S)-Dihydroorotate; dTDP; dTMP; dUMP; Cytosine; Malonate; 5,6-Dihydrouracil; N-Carbamoyl-L-aspartate; dCTP; dTTP; dUTP; Cytidine; Deoxyuridine; 2-Deoxy-D-ribose 1-phosphate; dCDP; Barbiturate; Deoxycytidine; 3',5'-Cyclic CMP; 3-Hydroxypropanoate; Orotidine 5'-phosphate; Pseudouridine 5'-phosphate; (R)-3-Amino-2-methylpropanoate; dUDP; 3'-UMP; Carbamate; Pseudouridine; Methylmalonate; 2',3'-Cyclic CMP; 2',3'-Cyclic UMP; 5-Methylcytosine; 3-Ureidopropionate; 5-Hydroxymethyldeoxycytidylate; 5-Methylbarbiturate; 3'-CMP; P1,P4-Bis(5'-uridyl) tetraphosphate; 2'-Deoxy-5-hydroxymethylcytidine-5'-diphosphate; 2'-Deoxy-5-hydroxymethylcytidine-5'-triphosphate; 3-Oxo-3-ureidopropanoate; (Z)-3-Ureidoacrylate peracid; (Z)-3-Peroxyaminoacrylate; Aminoacrylate; Ureidoacrylate; 3-Oxo-3-ureidoisobutyrate; (R)-5,6-Dihydrothymine; (R)-3-Ureidoisobutyrate; 3',5'-Cyclic UMP

## Modules complete in this genome
  De novo pyrimidine biosynthesis, glutamine (+ PRPP) => UMP (M00051)
  Pyrimidine ribonucleotide biosynthesis, UMP => UDP/UTP,CDP/CTP (M00052)
  Deoxyribonucleotide biosynthesis, ADP/GDP/CDP/UDP => dATP/dGTP/dCTP/dUTP (M00053)

## Related pathways
  Pentose phosphate pathway; Arginine biosynthesis; Alanine, aspartate and glutamate metabolism; Valine, leucine and isoleucine degradation; beta-Alanine metabolism
